MapMan bin: Protein homeostasis > ubiquitin-proteasome system > ubiquitin-fold protein conjugation > ubiquitin conjugation (ubiquitylation) > regulatory protein (DA1) of ubiquitin receptor activity
Species: Chenopodium quinoa
Database: MapMan bin assignment (MapMan store resource 546)
Identifier: 19.2.2.1.6
Parent bin: Protein homeostasis > ubiquitin-proteasome system > ubiquitin-fold protein conjugation > ubiquitin conjugation (ubiquitylation)

Genes assigned to this bin (4):
aur62022790-ra aur62003209-ra aur62008031-ra aur62012151-ra
